IMP biosynthesis via de novo pathway in Natrinema versiforme JCM 10478

Class: Purine metabolism. Proteins placed by automatic annotation (unreviewed entries).

Sub-pathway: 5-amino-1-(5-phospho-D-ribosyl)imidazole from N(2)-formyl-N(1)-(5-phospho-D-ribosyl)glycinamide
Step 1 of 2: phosphoribosylformylglycinamidine synthase (EC 6.3.5.3). Genes: purL (C489_04913, L9Y8L3), purS (C489_01321, L9YBE6)
  N(2)-formyl-N(1)-(5-phospho-beta-D-ribosyl)glycinamide + L-glutamine + ATP + H2O = 2-formamido-N(1)-(5-O-phospho-beta-D-ribosyl)acetamidine + L-glutamate + ADP + phosphate + H(+) [RHEA:17129]
Step 1 of 2: phosphoribosylformylglycinamidine synthase (EC 6.3.5.3); glutaminase (EC 3.5.1.2). Genes: purQ (C489_01316, L9YA73)
  N(2)-formyl-N(1)-(5-phospho-beta-D-ribosyl)glycinamide + L-glutamine + ATP + H2O = 2-formamido-N(1)-(5-O-phospho-beta-D-ribosyl)acetamidine + L-glutamate + ADP + phosphate + H(+) [RHEA:17129]
  L-glutamine + H2O = L-glutamate + NH4(+) [RHEA:15889]

Sub-pathway: 5-amino-1-(5-phospho-D-ribosyl)imidazole-4-carboxylate from 5-amino-1-(5-phospho-D-ribosyl)imidazole (N5-CAIR route)
Step 1 of 2: 5-(carboxyamino)imidazole ribonucleotide synthase (EC 6.3.4.18). Genes: purK (C489_02896, L9Y882)
  5-amino-1-(5-phospho-beta-D-ribosyl)imidazole + hydrogencarbonate + ATP = 5-carboxyamino-1-(5-phospho-D-ribosyl)imidazole + ADP + phosphate + 2 H(+) [RHEA:19317]
Step 2 of 2: 5-(carboxyamino)imidazole ribonucleotide mutase (EC 5.4.99.18). Genes: purE (C489_02901, L9Y857)
  5-carboxyamino-1-(5-phospho-D-ribosyl)imidazole + H(+) = 5-amino-1-(5-phospho-D-ribosyl)imidazole-4-carboxylate [RHEA:13193]

Sub-pathway: 5-amino-1-(5-phospho-D-ribosyl)imidazole-4-carboxamide from 5-amino-1-(5-phospho-D-ribosyl)imidazole-4-carboxylate
Step 1 of 2: phosphoribosylaminoimidazolesuccinocarboxamide synthase (EC 6.3.2.6). Genes: purC (C489_01361, L9YA63)
  5-amino-1-(5-phospho-D-ribosyl)imidazole-4-carboxylate + L-aspartate + ATP = (2S)-2-[5-amino-1-(5-phospho-beta-D-ribosyl)imidazole-4-carboxamido]succinate + ADP + phosphate + 2 H(+) [RHEA:22628]
Step 2 of 2: adenylosuccinate lyase (EC 4.3.2.2). Genes: C489_00971 (L9YB75)
  N(6)-(1,2-dicarboxyethyl)-AMP = fumarate + AMP [RHEA:16853]
  (2S)-2-[5-amino-1-(5-phospho-beta-D-ribosyl)imidazole-4-carboxamido]succinate = 5-amino-1-(5-phospho-beta-D-ribosyl)imidazole-4-carboxamide + fumarate [RHEA:23920]

Sub-pathway: IMP from 5-formamido-1-(5-phospho-D-ribosyl)imidazole-4-carboxamide
Step 1 of 1: IMP cyclohydrolase (EC 3.5.4.10). Genes: purO (C489_14940, L9XVR1)
  IMP + H2O = 5-formamido-1-(5-phospho-D-ribosyl)imidazole-4-carboxamide [RHEA:18445]

Sub-pathway: N(1)-(5-phospho-D-ribosyl)glycinamide from 5-phospho-alpha-D-ribose 1-diphosphate
Step 1 of 2: amidophosphoribosyltransferase (EC 2.4.2.14). Genes: purF (C489_12137, L9XYU4)
  5-phospho-beta-D-ribosylamine + L-glutamate + diphosphate = 5-phospho-alpha-D-ribose 1-diphosphate + L-glutamine + H2O [RHEA:14905]
Step 2 of 2: phosphoribosylamine--glycine ligase (EC 6.3.4.13). Genes: purD (C489_04471, L9Y7B6)
  5-phospho-beta-D-ribosylamine + glycine + ATP = N(1)-(5-phospho-beta-D-ribosyl)glycinamide + ADP + phosphate + H(+) [RHEA:17453]

Not placed at a step:
Other members. Genes: C489_04736 (L9Y6A6)
